Peptidoglycan biosynthesis in Paenirhodobacter ferrireducens

Class: Cell wall biogenesis. Proteins placed by automatic annotation (unreviewed entries).

Member: D-alanine--D-alanine ligase (EC 6.3.2.4). Genes: ddl (EOW65_19525, A0A443L472), ddl (EOW65_12340, A0A443LCW7)
  2 D-alanine + ATP = D-alanyl-D-alanine + ADP + phosphate + H(+) [RHEA:11224]
Member: UDP-N-acetylmuramate dehydrogenase (EC 1.3.1.98). Genes: murB (EOW65_12345, A0A443LCR5)
  UDP-N-acetyl-alpha-D-muramate + NADP(+) = UDP-N-acetyl-3-O-(1-carboxyvinyl)-alpha-D-glucosamine + NADPH + H(+) [RHEA:12248]
Member: glutamate racemase (EC 5.1.1.3). Genes: murI (EOW65_04920, A0A443LP06)
  L-glutamate = D-glutamate [RHEA:12813]
Member: UDP-N-acetylmuramoyl-L-alanine--D-glutamate ligase (EC 6.3.2.9). Genes: murD (EOW65_12390, A0A443LCX3)
  UDP-N-acetyl-alpha-D-muramoyl-L-alanine + D-glutamate + ATP = UDP-N-acetyl-alpha-D-muramoyl-L-alanyl-D-glutamate + ADP + phosphate + H(+) [RHEA:16429]
Member: UDP-N-acetylglucosamine 1-carboxyvinyltransferase (EC 2.5.1.7). Genes: murA (EOW65_03510, A0A443LRY8)
  phosphoenolpyruvate + UDP-N-acetyl-alpha-D-glucosamine = UDP-N-acetyl-3-O-(1-carboxyvinyl)-alpha-D-glucosamine + phosphate [RHEA:18681]
Member: UDP-N-acetylmuramate--L-alanine ligase (EC 6.3.2.8). Genes: murC (EOW65_12365, A0A443LCP4)
  UDP-N-acetyl-alpha-D-muramate + L-alanine + ATP = UDP-N-acetyl-alpha-D-muramoyl-L-alanine + ADP + phosphate + H(+) [RHEA:23372]
Member: UDP-N-acetylmuramoyl-L-alanyl-D-glutamate--2,6-diaminopimelate ligase (EC 6.3.2.13). Genes: murE (EOW65_12405, A0A443LCQ2)
  UDP-N-acetyl-alpha-D-muramoyl-L-alanyl-D-glutamate + meso-2,6-diaminopimelate + ATP = UDP-N-acetyl-alpha-D-muramoyl-L-alanyl-gamma-D-glutamyl-meso-2,6-diaminopimelate + ADP + phosphate + H(+) [RHEA:23676]
Member: peptidoglycan glycosyltransferase (EC 2.4.99.28). Genes: mtgA (EOW65_18215, A0A443L5X8), pbpC (EOW65_18310, A0A443L6E9), rodA (EOW65_14975, A0A443LAD5), EOW65_12785 (A0A443LC45), EOW65_00790 (A0A443LV65)
  [GlcNAc-(1->4)-Mur2Ac(oyl-L-Ala-gamma-D-Glu-L-Lys-D-Ala-D-Ala)](n)-di-trans,octa-cis-undecaprenyl diphosphate + beta-D-GlcNAc-(1->4)-Mur2Ac(oyl-L-Ala-gamma-D-Glu-L-Lys-D-Ala-D-Ala)-di-trans,octa-cis-undecaprenyl diphosphate = [GlcNAc-(1->4)-Mur2Ac(oyl-L-Ala-gamma-D-Glu-L-Lys-D-Ala-D-Ala)](n+1)-di-trans,octa-cis-undecaprenyl diphosphate + di-trans,octa-cis-undecaprenyl diphosphate + H(+) [RHEA:23708]
Member: UDP-N-acetylmuramoyl-tripeptide--D-alanyl-D-alanine ligase (EC 6.3.2.10). Genes: murF (EOW65_12400, A0A443LCT0)
  D-alanyl-D-alanine + UDP-N-acetyl-alpha-D-muramoyl-L-alanyl-gamma-D-glutamyl-meso-2,6-diaminopimelate + ATP = UDP-N-acetyl-alpha-D-muramoyl-L-alanyl-gamma-D-glutamyl-meso-2,6-diaminopimeloyl-D-alanyl-D-alanine + ADP + phosphate + H(+) [RHEA:28374]
Member: phospho-N-acetylmuramoyl-pentapeptide-transferase (EC 2.7.8.13). Genes: mraY (EOW65_12395, A0A443LCS6)
  UDP-N-acetyl-alpha-D-muramoyl-L-alanyl-gamma-D-glutamyl-meso-2,6-diaminopimeloyl-D-alanyl-D-alanine + di-trans,octa-cis-undecaprenyl phosphate = di-trans,octa-cis-undecaprenyl diphospho-N-acetyl-alpha-D-muramoyl-L-alanyl-D-glutamyl-meso-2,6-diaminopimeloyl-D-alanyl-D-alanine + UMP [RHEA:28386]
Member: undecaprenyldiphospho-muramoylpentapeptide beta-N-acetylglucosaminyltransferase (EC 2.4.1.227). Genes: murG (EOW65_12370, A0A443LCT4)
  di-trans,octa-cis-undecaprenyl diphospho-N-acetyl-alpha-D-muramoyl-L-alanyl-D-glutamyl-meso-2,6-diaminopimeloyl-D-alanyl-D-alanine + UDP-N-acetyl-alpha-D-glucosamine = di-trans,octa-cis-undecaprenyl diphospho-[N-acetyl-alpha-D-glucosaminyl-(1->4)]-N-acetyl-alpha-D-muramoyl-L-alanyl-D-glutamyl-meso-2,6-diaminopimeloyl-D-alanyl-D-alanine + UDP + H(+) [RHEA:31227]
Other members. Genes: EOW65_14070 (A0A443LAQ3), murJ (EOW65_14545, A0A443LAX1), EOW65_09320 (A0A443LHN3), EOW65_09765 (A0A443LHW2), EOW65_09775 (A0A443LHY6), EOW65_06415 (A0A443LN53), EOW65_04840 (A0A443LPG1), EOW65_03360 (A0A443LRW0), EOW65_02440 (A0A443LTH8), EOW65_01150 (A0A443LV87)
